Leuconostoc mesenteroides subsp. suionicum strain LT-38 (Tjmoutinho/Lactobacillus): Glycerophospholipid metabolism
Organism: Leuconostoc suionicum
9 reactions and 9 genes.
The model file names no subsystems; reactions are grouped by the subsystem or pathway that their identifiers have in BiGG, VMH, KEGG or MetaCyc, so a group may be only a fragment of its pathway.

1. sn-Glycero-3-phosphocholine glycerophosphohydrolase, EC 3.1.4.2, 3.1.4.46
   H2O + Glycerophosphocholine → H+ + Glycerol-3-phosphate + Choline  (cytosol)
   Genes: 1511761_._4_._peg_._1505 or 1511761_._4_._peg_._1902 or 1511761_._4_._peg_._831 or 1511761_._4_._peg_._959

2. sn-Glycerol-3-phosphate:NADP+ 2-oxidoreductase, EC 1.1.1.94
   NADP + Glycerol-3-phosphate ⇌ NADPH + H+ + Glycerone-phosphate  (cytosol)
   Genes: 1511761_._4_._peg_._814 or 1511761_._4_._peg_._814

3. sn-Glycerol-3-phosphate:NAD+ 2-oxidoreductase, EC 1.1.1.8, 1.1.1.94
   NAD + Glycerol-3-phosphate ⇌ NADH + H+ + Glycerone-phosphate  (cytosol)
   Genes: 1511761_._4_._peg_._814 or 1511761_._4_._peg_._814

4. Acyl-CoA:glycerone-phosphate O-acyltransferase, EC 2.3.1.42
   Glycerone-phosphate + Acyl-CoA ⇌ CoA + Acylglycerone phosphate  (cytosol)
   Genes: 1511761_._4_._peg_._2010

5. sn-Glycero-3-phosphoethanolamine glycerophosphohydrolase, EC 3.1.4.2, 3.1.4.46
   H2O + Glycerophosphoethanolamine ⇌ H+ + Glycerol-3-phosphate + Aminoethanol  (cytosol)
   Genes: 1511761_._4_._peg_._1505 or 1511761_._4_._peg_._1902 or 1511761_._4_._peg_._831 or 1511761_._4_._peg_._959

6. CTP:sn-glycerol-3-phosphate cytidylyltransferase, EC 2.7.7.39
   CTP + Glycerol-3-phosphate → PPi + CDPglycerol  (cytosol)

7. ethanolamine ammonia-lyase (acetaldehyde-forming), EC 4.3.1.7
   Aminoethanol ⇌ NH3 + Acetaldehyde  (cytosol)
   Genes: 1511761_._4_._peg_._1581

8. ATP:choline phosphotransferase, EC 2.7.1.32
   ATP + Choline ⇌ ADP + H+ + Phosphocholine  (cytosol)
   Genes: 1511761_._4_._peg_._1576

9. CTP:ethanolamine-phosphate cytidylyltransferase, EC 2.7.7.14
   CTP + Phosphoethanolamine ⇌ PPi + CDPethanolamine  (cytosol)
   Genes: 1511761_._4_._peg_._1936

Genes: 1511761_._4_._peg_._1581, 1511761_._4_._peg_._814, 1511761_._4_._peg_._1505, 1511761_._4_._peg_._1902, 1511761_._4_._peg_._831, 1511761_._4_._peg_._959, 1511761_._4_._peg_._1936, 1511761_._4_._peg_._1576, 1511761_._4_._peg_._2010